A KEGG organism pathway
Organism: Vibrio furnissii (Prokaryotes > Bacteria > other Gammaproteobacteria > Vibrio)
Projected from a reference pathway through KEGG orthologs, so not all of it need apply to this organism.

[Interactions and regulation (reference wiring, genes placed by orthology)]
vfu_B01125 [hlyA] activates Cl- by phosphorylation.

[Genes]
vfu_B00520: metalloprotease [K08604; EC 3.4.24.25]
vfu_B01125: hemolysin [K10948]

The pathway described above: Vibrio cholerae infection - Vibrio furnissii
KEGG pathway vfu05110
Class: Human Diseases > Infectious disease: bacterial

Cholera toxin (CTX) is one of the main virulence factors of Vibrio cholerae. Once secreted, CTX B-chain (CTXB) binds to ganglioside GM1 on the surface of the host's cells. After binding takes place, the entire CTX complex is carried from plasma membrane (PM) to endoplasmic reticulum (ER). In the ER, the A-chain (CTXA) is recognized by protein disulfide isomerase (PDI), unfolded, and delivered to the membrane where the membrane-associated ER-oxidase, Ero1, oxidizes PDI to release the CTXA into the protein-conducting channel, Sec61. CTXA is then retro-translocated to the cytosol and induces water and electrolyte secretion by increasing cAMP levels via adenylate cyclase (AC) to exert toxicity. Other than CTX, Vibrio cholerae generates several toxins that are perilous to eukaryotic cells. Zonula occludens toxin (ZOT) causes tight junction disruption through protein kinase C-dependent actin polymerization. RTX toxin (RtxA) causes actin depolymerization by covalently cross-linking actin monomers into dimers, trimers, and higher multimers. Vibrio cholerae cytolysin (VCC) is an important pore-forming toxin. The assembly of VCC anion channels in cells cause vacuolization and lysis.
